Protein lipoylation via endogenous pathway in Microbacterium schleiferi

Class: Protein modification. Proteins placed by automatic annotation (unreviewed entries).

Sub-pathway: protein N(6)-(lipoyl)lysine from octanoyl-[acyl-carrier-protein]
Step 1 of 2: lipoyl(octanoyl) transferase (EC 2.3.1.181). Genes: lipB (IT882_09185, A0A7S8MUQ3)
  octanoyl-[ACP] + L-lysyl-[protein] = N(6)-octanoyl-L-lysyl-[protein] + holo-[ACP] + H(+) [RHEA:17665]
